PHAs Metabolism in Pseudomonas citronellolis SJTE 3
Subsystem of EMBL GEMs Pseudomonas citronellolis SJTE 3, a genome-scale metabolic model of Pseudomonas citronellolis SJTE 3. It holds 24 reactions and 5 genes.
The model file names no subsystems; reactions are grouped by the subsystem or pathway that their identifiers have in BiGG, VMH, KEGG or MetaCyc, so a group may be only a fragment of its pathway.

- (R)-3-Hydroxydecanoyl-[acyl-carrier protein] + CoA <-> Acyl carrier protein + (R)-Hydroxydecanoyl-CoA in the cytosol. 3 Hydroxyacyl ACPCoA Transacylase, encoded by WP_064582183.1.
- (R)-3-Hydroxydodecanoyl-[acyl-carrier protein] + CoA <-> Acyl carrier protein + (R)-3-Hydroxydodecanoyl-CoA in the cytosol. 3 Hydroxyacyl ACPCoA Transacylase, encoded by WP_064582183.1.
- (R)-3-Hydroxytetradecanoyl-[acyl-carrier protein] + CoA <-> Acyl carrier protein + (R)-3-hydroxytetradecanoyl-coa in the cytosol. 3 Hydroxyacyl ACPCoA Transacylase, encoded by WP_064582183.1.
- (R)-3-Hydroxyhexanoyl-[acyl-carrier protein] + CoA <-> Acyl carrier protein + (R)-Hydroxyhexanoyl-CoA in the cytosol. 3 Hydroxyacyl ACPCoA Transacylase, encoded by WP_064582183.1.
- (R)-3-Hydroxyoctanoyl-[acyl-carrier protein] + CoA <-> Acyl carrier protein + (R)-Hydroxyoctanoyl-CoA in the cytosol. 3 Hydroxyacyl ACPCoA Transacylase, encoded by WP_064582183.1.
- (R)-Hydroxyoctanoyl-CoA + Medium-chain length Polyhydroxyalkanoate growing. -> CoA + C8:0-Medium-chain length Polyhydroxyalkanoate. in the cytosol. PHAPC80, encoded by WP_064581764.1 or WP_064581765.1.
- CoA + C8:0-Medium-chain length Polyhydroxyalkanoate. -> (R)-Hydroxyoctanoyl-CoA + Medium-chain length Polyhydroxyalkanoate growing. in the cytosol. DPHAPC80, encoded by WP_043270310.1.
- 3-Oxooctanoyl-CoA + H+ + NADPH <-> NADP+ + (R)-Hydroxyoctanoyl-CoA in the cytosol. 3R  3 Hydroxyacyl CoANADP oxidoreductase (EC 1.1.1.36), encoded by fabG.
- (R)-Hydroxydecanoyl-CoA + Medium-chain length Polyhydroxyalkanoate growing. -> CoA + C10:0-Medium-chain length Polyhydroxyalkanoate. in the cytosol. PHAPC100, encoded by WP_064581764.1 or WP_064581765.1.
- CoA + C10:0-Medium-chain length Polyhydroxyalkanoate. -> (R)-Hydroxydecanoyl-CoA + Medium-chain length Polyhydroxyalkanoate growing. in the cytosol. DPHAPC100, encoded by WP_043270310.1.
- 3-Oxodecanoyl-CoA + H+ + NADPH <-> NADP+ + (R)-Hydroxydecanoyl-CoA in the cytosol. 3R  3 Hydroxyacyl CoANADP oxidoreductase (EC 1.1.1.36), encoded by fabG.
- (R)-3-Hydroxydodecanoyl-CoA + Medium-chain length Polyhydroxyalkanoate growing. -> CoA + C12:0-Medium-chain length Polyhydroxyalkanoate. in the cytosol. PHAPC120, encoded by WP_064581764.1 or WP_064581765.1.
- CoA + C12:0-Medium-chain length Polyhydroxyalkanoate. -> (R)-3-Hydroxydodecanoyl-CoA + Medium-chain length Polyhydroxyalkanoate growing. in the cytosol. DPHAPC120, encoded by WP_043270310.1.
- 3-Oxododecanoyl-CoA + H+ + NADPH <-> NADP+ + (R)-3-Hydroxydodecanoyl-CoA in the cytosol. R  Hydroxyacyl CoANADP oxidoreductase, encoded by fabG.
- (R)-Hydroxydodecanoyl-5-en-CoA + Medium-chain length Polyhydroxyalkanoate growing. -> CoA + C12:1-Medium-chain length Polyhydroxyalkanoate. in the cytosol. PHAPC121, encoded by WP_064581764.1 or WP_064581765.1.
- CoA + C12:1-Medium-chain length Polyhydroxyalkanoate. -> (R)-Hydroxydodecanoyl-5-en-CoA + Medium-chain length Polyhydroxyalkanoate growing. in the cytosol. DPHAPC121, encoded by WP_043270310.1.
- (R)-3-hydroxytetradecanoyl-coa + Medium-chain length Polyhydroxyalkanoate growing. -> CoA + C14:0-Medium-chain length Polyhydroxyalkanoate. in the cytosol. PHAPC140, encoded by WP_064581764.1 or WP_064581765.1.
- CoA + C14:0-Medium-chain length Polyhydroxyalkanoate. -> (R)-3-hydroxytetradecanoyl-coa + Medium-chain length Polyhydroxyalkanoate growing. in the cytosol. DPHAPC140, encoded by WP_043270310.1.
- 3-Oxotetradecanoyl-CoA + H+ + NADPH <-> NADP+ + (R)-3-hydroxytetradecanoyl-coa in the cytosol. 3R  3 Hydroxyacyl CoANADP oxidoreductase (EC 1.1.1.36), encoded by fabG.
- (R)-3-hydroxy-cis-myristol-7-eoyl-CoA + Medium-chain length Polyhydroxyalkanoate growing. -> CoA + C14:1-Medium-chain length Polyhydroxyalkanoate. in the cytosol. PHAPC141, encoded by WP_064581764.1 or WP_064581765.1.
- CoA + C14:1-Medium-chain length Polyhydroxyalkanoate. -> (R)-3-hydroxy-cis-myristol-7-eoyl-CoA + Medium-chain length Polyhydroxyalkanoate growing. in the cytosol. DPHAPC141, encoded by WP_043270310.1.
- (R)-Hydroxyhexanoyl-CoA + Medium-chain length Polyhydroxyalkanoate growing. -> CoA + C6:0-Medium-chain length Polyhydroxyalkanoate in the cytosol. PHAPC60, encoded by WP_064581764.1 or WP_064581765.1.
- CoA + C6:0-Medium-chain length Polyhydroxyalkanoate -> (R)-Hydroxyhexanoyl-CoA + Medium-chain length Polyhydroxyalkanoate growing. in the cytosol. DPHAPC60, encoded by WP_043270310.1.
- 3-Oxohexanoyl-CoA + H+ + NADPH <-> NADP+ + (R)-Hydroxyhexanoyl-CoA in the cytosol. 3R  3 Hydroxyacyl CoANADP oxidoreductase (EC 1.1.1.36), encoded by fabG.

Genes: WP_064582183.1, WP_043270310.1, WP_064581764.1, WP_064581765.1, fabG